Path2Models BMID000000142311: Riboflavin metabolism
Organism: Francisella noatunensis subsp. orientalis (strain Toba 04)
10 reactions and 6 genes.
The model assigns no subsystems; reactions are grouped by the KEGG pathway of their KEGG reaction, so a group may be only a fragment of its pathway. Arrows are two-way because the pipeline did not curate directions.

1. ATP:FMN adenylyltransferase (MNXR55426_i), EC 2.7.7.2
   H(+) + ATP + flavin mononucleotide <=> diphosphate(3-) + FAD  (intracellular)
   Genes: OOM_0428
   KEGG R00161

2. GTP 7,8-8,9-dihydrolase (diphosphate-forming) (MNXR2835_i), EC 3.5.4.25
   3 H2O + GTP <=> 2 H(+) + diphosphate(3-) + formate + 2,5-diamino-4-hydroxy-6-(5-phosphonatoribosylamino)pyrimidine(3-)  (intracellular)
   Genes: OOM_0088
   KEGG R00425

3. 2,5-Diamino-6-hydroxy-4-(5-phosphoribosylamino)-pyrimidine 2-aminohydrolase (MNXR1583_i), EC 3.5.4.26
   H(+) + H2O + 2,5-diamino-4-hydroxy-6-(5-phosphonatoribosylamino)pyrimidine(3-) <=> NH4(+) + 5-amino-6-(5-phospho-D-ribosylamino)uracil  (intracellular)
   Genes: OOM_0090
   KEGG R03459

4. 5-amino-6-(5-phosphoribitylamino)uracil:NADP+ 1'-oxidoreductase (MNXR745_i), EC 1.1.1.193
   H(+) + 5-amino-6-(5-phospho-D-ribosylamino)uracil + NADPH <=> 5-amino-6-(5-phospho-D-ribitylamino)uracil + NADP(+)  (intracellular)
   Genes: OOM_0090
   KEGG R03458

5. D-ribulose 5-phosphate formate-lyase (L-3,4-dihydroxybutan-2-one 4-phosphate-forming) (MNXR55201_i), EC 4.1.99.12
   H(+) + 1-deoxy-L-glycero-tetrulose 4-phosphate + formate <=> D-ribulose 5-phosphate(2-)  (intracellular)
   Genes: OOM_0088
   KEGG R07281

6. riboflavin-5-phosphate phosphohydrolase (acid optimum) (MNXR54973_i), EC 3.1.3.-, 3.1.3.2
   H2O + flavin mononucleotide <=> riboflavin + phosphate  (intracellular)
   Genes: OOM_1587
   KEGG R00548

7. ATP:riboflavin 5'-phosphotransferase (MNXR55877_i), EC 2.7.1.26
   H(+) + flavin mononucleotide + ADP <=> riboflavin + ATP  (intracellular)
   Genes: OOM_0428
   KEGG R00549

8. 6,7-Dimethyl-8-(1-D-ribityl)lumazine:6,7-dimethyl-8-(1-D-ribityl)lumazine 2,3-butanediyltransferase (MNXR4584_i), EC 2.5.1.9
   H(+) + riboflavin + 5-amino-6-(D-ribitylamino)uracil <=> H(+) + 2 6,7-dimethyl-8-(1-D-ribityl)lumazine  (intracellular)
   Genes: OOM_0089
   KEGG R00066

9. 5-amino-6-(D-ribitylamino)uracil butanedionetransferase (MNXR55878_i), EC 2.5.1.78, 2.5.1.9
   H(+) + 6,7-dimethyl-8-(1-D-ribityl)lumazine + 2 H2O + phosphate <=> H(+) + 1-deoxy-L-glycero-tetrulose 4-phosphate + 5-amino-6-(D-ribitylamino)uracil  (intracellular)
   Genes: OOM_0087
   KEGG R04457

10. CTP:riboflavin 5'-phosphotransferase (MNXR57281_i), EC 2.7.1.161
   H(+) + CDP + flavin mononucleotide <=> riboflavin + CTP(3-)  (intracellular)
   Genes: OOM_0428
   KEGG R08574